Pathway: Neuroactive ligand signaling - Schistosoma haematobium (urinary blood fluke)
KEGG pathway shx04082
Organism: Schistosoma haematobium (urinary blood fluke) (Eukaryotes > Animals > other Protostomes > Flatworms)
Projected from a reference pathway through KEGG orthologs, so not all of it need apply to this organism.
Class: Environmental Information Processing > Signaling molecules and interaction

[Interactions and regulation (reference wiring, genes placed by orthology)]
MS3_00009672 [GNAQ] activates PLCB4_1.
L-Glutamate is linked to SLC1A2 (relation type not given).
L-Adrenaline/L-Noradrenaline is linked to SLC6A3 (relation type not given).
L-Adrenaline/L-Noradrenaline is linked to MS3_00004976 [SLC18A1_2] (relation type not given).
L-Glutamate is linked to MS3_00007916 [SLC17A6_7_8] (relation type not given).
Histamine is linked to MS3_00004976 [SLC18A1_2] (relation type not given).
ATP is linked to P2RX4_1/P2RX4_4 (relation type not given).
Sodium cation/Calcium cation is linked to P2RX4_1/P2RX4_4 (relation type not given).
MS3_00003817 [CHAT] is linked to MS3_00001316 [SLC18A3]/MS3_00003816 [SLC18A3] via Acetylcholine.
Dopamine is linked to DOP2R (relation type not given).
DOP2R activates GNB5 group (GNB5, GNAI1, GNAT3_3, GNAO1, GNB2).
Dopamine is linked to MS3_00004976 [SLC18A1_2] (relation type not given).
Serotonin is linked to HTR7 (relation type not given).
HTR7 activates MS3_00003445 [GNAS].
Serotonin is linked to MS3_00004976 [SLC18A1_2] (relation type not given).

[Genes]
MS3_00009672: hypothetical protein [K04634]
PLCB4_1 (MS3_00006815): 1-phosphatidylinositol 4,5-bisphosphate phosphodiesterase beta-4, variant 2 [K05858; EC 3.1.4.11]
MS3_00003445: hypothetical protein [K04632]
PKA-C1_1 (MS3_00002636): cAMP-dependent protein kinase catalytic subunit 1 [K04345; EC 2.7.11.11]
MS3_00003633: hypothetical protein [K04345; EC 2.7.11.11]
PKA1_5 (MS3_00008673): camp-dependent protein kinase catalytic subunit [K04345; EC 2.7.11.11]
MS3_00008682: hypothetical protein [K04345; EC 2.7.11.11]
GNAI1 (MS3_00006439): Guanine nucleotide-binding protein G(i) subunit alpha-1, variant 2 [K04630]
GNAT3_3 (MS3_00010738): Guanine nucleotide-binding protein G(t) subunit alpha-3 [K04630]
GNAO1 (MS3_00008354): Guanine nucleotide-binding protein G(o) subunit alpha [K04534]
GNB2 (MS3_00006545): Guanine nucleotide-binding protein G(I)/G(S)/G(T) subunit beta-2 [K04536]
GNB5 (MS3_00005178): guanine nucleotide binding protein (G protein), beta 5 [K04539]
SLC1A2 (MS3_00008355): Excitatory amino acid transporter 2 [K05613]
MS3_00007916: hypothetical protein [K12302]
SLC5A7 (MS3_00009228): High affinity choline transporter 1 [K14387]
MS3_00003817: hypothetical protein [K00623; EC 2.3.1.6]
MS3_00001316: uncharacterized protein [K14636]
MS3_00003816: hypothetical protein [K14636]
DOP2R (MS3_00001626): Dopamine D2-like receptor [K04145]
MS3_00004976: hypothetical protein [K08155]
HTR7 (MS3_00009829): 5-hydroxytryptamine receptor 7 [K04163]
SLC6A3 (MS3_00002785): Sodium-dependent dopamine transporter, variant 3 [K05035]
P2RX4_1 (MS3_00005718): P2X purinoceptor 4, variant 2 [K05218]
P2RX4_4 (MS3_00006771): P2X purinoceptor 4 [K05218]
